adenosine deoxyribonucleotides de novo biosynthesis in Minicystis rosea
Subsystem of Minicystis-rosea (paromita98/RECONSTRUCTION-OF-GENOME-SCALE-METABOLIC-MODEL), a genome-scale metabolic model of Minicystis rosea. It holds 17 reactions and 1 gene.

reaction | equation | compartment | EC | gene rule | PMID
rxn00107_c0: ATP:2'-deoxy-5-hydroxymethylcytidine-5'-diphosphate phosphotransferase | ATP + 2'-Deoxy-5-hydroxymethylcytidine-5'-diphosphate ⇌ ADP + 2'-Deoxy-5-hydroxymethylcytidine-5'-triphosphate | cytosol | 2.7.4.6 | - | -
rxn00117_c0: ATP:UDP phosphotransferase | ATP + UDP ⇌ ADP + UTP | cytosol | 2.7.4.6 | - | -
rxn00237_c0: ATP:GDP phosphotransferase | ATP + GDP ⇌ ADP + GTP | cytosol | 2.7.4.6 | - | -
rxn00238_c0: ATP:nucleoside-diphosphate phosphotransferase | ATP + NDP ⇌ ADP + NTP | cytosol | 2.7.4.6 | - | -
rxn00409_c0: ATP:CDP phosphotransferase | ATP + CDP ⇌ ADP + CTP | cytosol | 2.7.4.6 | - | -
rxn00515_c0: ATP:IDP phosphotransferase | ATP + IDP ⇌ ADP + ITP | cytosol | 2.7.4.6 | - | -
rxn01512_c0: ATP:dTDP phosphotransferase | ATP + dTDP ⇌ ADP + TTP | cytosol | 2.7.4.6 | - | -
rxn02517_c0: ATP:dIDP phosphotransferase | ATP + dIDP ⇌ ADP + dITP | cytosol | 2.7.4.6 | - | -
rxn00839_c0: ATP:dADP phosphotransferase | ATP + dADP ⇌ ADP + dATP | cytosol | 2.7.4.6 | - | -
rxn01353_c0: ATP:dGDP phosphotransferase | ATP + dGDP ⇌ ADP + dGTP | cytosol | 2.7.4.6 | - | -
rxn01673_c0: ATP:dCDP phosphotransferase | ATP + dCDP ⇌ ADP + dCTP | cytosol | 2.7.4.6 | - | -
rxn01678_c0: ATP:dUDP phosphotransferase | ATP + dUDP ⇌ ADP + dUTP | cytosol | 2.7.4.6 | - | -
rxn05231_c0: 2'-Deoxyadenosine 5'-diphosphate:oxidized-thioredoxin 2'-oxidoreductase | ADP + trdrd → H2O + dADP + trdox | cytosol | 1.17.4.1 | NZ_CP016211_1_14755132_14757546 | -
rxn06641_c0: 2'-Deoxyribonucleoside diphosphate:oxidized-thioredoxin 2'-oxidoreductase | H2O + trdox + 2'-Deoxyribonucleoside diphosphate ⇌ trdrd + Ribonucleoside diphosphate | cytosol | 1.17.4.1 | NZ_CP016211_1_14755132_14757546 | -
rxn05233_c0: 2'-Deoxyguanosine 5'-diphosphate:oxidized-thioredoxin 2'-oxidoreductase | GDP + trdrd → H2O + dGDP + trdox | cytosol | 1.17.4.1 | NZ_CP016211_1_14755132_14757546 | -
rxn06075_c0: 2'-Deoxyuridine 5'-diphosphate:oxidized-thioredoxin 2'-oxidoreductase | UDP + trdrd → H2O + dUDP + trdox | cytosol | 1.17.4.1 | NZ_CP016211_1_14755132_14757546 | -
rxn06076_c0: 2'-Deoxycytidine diphosphate:oxidized-thioredoxin 2'-oxidoreductase | CDP + trdrd → H2O + dCDP + trdox | cytosol | 1.17.4.1 | NZ_CP016211_1_14755132_14757546 | -